L-proline biosynthesis in Actinomycetospora succinea

Class: Amino-acid biosynthesis. Proteins placed by automatic annotation (unreviewed entries).

Sub-pathway: L-glutamate 5-semialdehyde from L-glutamate
Step 1 of 2: glutamate 5-kinase (EC 2.7.2.11). Genes: proB (EV188_106206, A0A4V3D912)
  L-glutamate + ATP = L-glutamyl 5-phosphate + ADP [RHEA:14877]

Sub-pathway: L-proline from L-glutamate 5-semialdehyde
Step 1 of 1: pyrroline-5-carboxylate reductase (EC 1.5.1.2). Genes: proC (EV188_11586, A0A4R6UJM1)
  L-proline + NADP(+) = (S)-1-pyrroline-5-carboxylate + NADPH + 2 H(+) [RHEA:14109]
  L-proline + NAD(+) = (S)-1-pyrroline-5-carboxylate + NADH + 2 H(+) [RHEA:14105]
